Organism: Setaria viridis
Source: MapMan bin assignment (PLAZA 5.0)

7-keto-8-aminopelargonic acid (KAPA) synthase (1):
- LOC117840918 (8-amino-7-oxononanoate synthase)

Bifunctional diaminopelargonic acid (DAPA) aminotransferase and dethiobiotin synthetase (1):
- LOC117859792 (bifunctional dethiobiotin synthetase/7,8-diamino-pelargonic acid aminotransferase, mitochondrial)

Synthase (2):
- LOC117845309 (biotin synthase, mitochondrial)
- LOC117857957 (biotin synthase, mitochondrial)

Ligase (2):
- LOC117836506 (biotin--protein ligase 2)
- LOC117864159 (biotin--protein ligase 2)

MapMan bin: Coenzyme metabolism > biotin biosynthesis
Identifier: 7.6
Parent bin: Coenzyme metabolism
Child terms with annotated genes: Coenzyme metabolism > biotin biosynthesis > 7-keto-8-aminopelargonic acid (KAPA) synthase (1); Coenzyme metabolism > biotin biosynthesis > bifunctional diaminopelargonic acid (DAPA) aminotransferase and dethiobiotin synthetase (1); Coenzyme metabolism > biotin biosynthesis > biotin synthase (2); Coenzyme metabolism > biotin biosynthesis > biotin:protein ligase (2)
